Organism: Dehalococcoides mccartyi 195. Proteins placed by automatic annotation (unreviewed entries).

Sub-pathway: L-tryptophan from chorismate
Step 1 of 5: anthranilate synthase (EC 4.1.3.27). Genes: trpE (DET1481, Q3Z6G8)
  chorismate + L-glutamine = anthranilate + pyruvate + L-glutamate + H(+) [RHEA:21732]
Step 2 of 5: anthranilate phosphoribosyltransferase (EC 2.4.2.18). Genes: trpD-1 (DET0126, Q3ZA73)
  N-(5-phospho-beta-D-ribosyl)anthranilate + diphosphate = 5-phospho-alpha-D-ribose 1-diphosphate + anthranilate [RHEA:11768]
Step 5 of 5: tryptophan synthase (EC 4.2.1.20). Genes: trpB (DET1487, Q3Z6G2), trpB (DET1035, Q3Z7P8)
  (1S,2R)-1-C-(indol-3-yl)glycerol 3-phosphate + L-serine = D-glyceraldehyde 3-phosphate + L-tryptophan + H2O [RHEA:10532]

Pathway: L-tryptophan biosynthesis (amino-acid biosynthesis) in Dehalococcoides mccartyi 195.
